Protoheme biosynthesis in Exserohilum turcica Et28A

Class: Porphyrin-containing compound metabolism. Proteins placed by automatic annotation (unreviewed entries).

Sub-pathway: protoheme from protoporphyrin-IX
Step 1 of 1: protoporphyrin ferrochelatase (EC 4.98.1.1). Genes: SETTUDRAFT_164859 (R0K582)
  heme b + 2 H(+) = protoporphyrin IX + Fe(2+) [RHEA:22584]
